# Retinol metabolism - Apis cerana (Asiatic honeybee)
KEGG pathway acer00830
Organism: Apis cerana (Asiatic honeybee) (Eukaryotes > Animals > Insects > Hymenoptera)
Derived from the reference map by orthology, which does not show that the pathway is active here.
Class: Metabolism > Metabolism of cofactors and vitamins

## Reactions
Retinoate => all-trans-Retinoyl-beta-glucuronide. Retinoate + UDP-glucuronate <=> all-trans-Retinoyl-beta-glucuronide + UDP (R02902, EC 2.4.1.17). Catalysed by glucuronosyltransferase: 108001852, 108001967, 108002185, 107995442, 107997717, 107997718, 107997719, 107998322, 108000060, 107996144.
11-cis-Retinol => 11-cis-Retinyl palmitate. Palmitoyl-CoA + 11-cis-Retinol <=> CoA + 11-cis-Retinyl palmitate (R08381, EC 2.3.1.76). Catalysed by diacylglycerol O-acyltransferase 1: mdy (107996211).
9-cis-Retinol <=> 9-cis-Retinal. 9-cis-Retinol + NADP+ <=> 9-cis-Retinal + NADPH + H+ (R08383, EC 1.1.1.-). Catalysed by dehydrogenase/reductase SDR family member 4: 108003751, Dhrs4 (108001177); retinol dehydrogenase 12: 107996950, 107997523.
Retinol <=> Retinal. Retinol + NAD+ <=> Retinal + NADH + H+ (R02124, EC 1.1.1.1, 1.1.1.105). Catalysed by S-(hydroxymethyl)glutathione dehydrogenase / alcohol dehydrogenase: Fdh (108003562); all-trans-retinol dehydrogenase (NAD+): 107995102, 107995130, 107995023, firl (107993079), 107995788.
Retinol => Retinyl ester. Acyl-CoA + Retinol <=> CoA + Retinyl ester (R02366, EC 2.3.1.76). Catalysed by diacylglycerol O-acyltransferase 1: mdy.
Retinol <=> Retinyl palmitate. Palmitoyl-CoA + Retinol <=> CoA + Retinyl palmitate (R02367, EC 2.3.1.76). Catalysed by diacylglycerol O-acyltransferase 1: mdy.
Retinol <=> Retinal. Retinol + NADP+ <=> Retinal + NADPH + H+ (R08379, EC 1.1.1.300). Catalysed by dehydrogenase/reductase SDR family member 4: 108003751, Dhrs4; retinol dehydrogenase 12: 107996950, 107997523; retinol dehydrogenase 13: 108001303.
